Pathway: Glycerophospholipid metabolism - Actinobacillus porcitonsillarum
KEGG pathway apor00564
Organism: Actinobacillus porcitonsillarum (Prokaryotes > Bacteria > other Gammaproteobacteria > Actinobacillus)
The steps and any description are KEGG's general ones. This genome's genes are matched to them by orthology.
Class: Metabolism > Lipid metabolism

[Reactions]
sn-Glycerol 3-phosphate <=> Glycerone phosphate. sn-Glycerol 3-phosphate + NAD+ <=> Glycerone phosphate + NADH + H+ (R00842, EC 1.1.1.94). Catalysed by glycerol-3-phosphate dehydrogenase (NAD(P)+): DDU33_01730.
sn-Glycerol 3-phosphate <=> Glycerone phosphate. sn-Glycerol 3-phosphate + NADP+ <=> Glycerone phosphate + NADPH + H+ (R00844, EC 1.1.1.94). Catalysed by glycerol-3-phosphate dehydrogenase (NAD(P)+): DDU33_01730.
sn-Glycerol 3-phosphate <=> Glycerone phosphate. sn-Glycerol 3-phosphate + FAD <=> Glycerone phosphate + FADH2 (R00848, EC 1.1.5.3). Catalysed by glycerol-3-phosphate dehydrogenase subunit C: glpC (DDU33_03345).

[Other genes on the map]
DDU33_03335: anaerobic glycerol-3-phosphate dehydrogenase subunit
DDU33_03340: anaerobic glycerol-3-phosphate dehydrogenase subunit

[Modules complete in this genome]
Phosphatidylethanolamine (PE) biosynthesis, PA => PS => PE (M00093)
